Nucleotide interconversion in Pediococcus acidilactici ERR2221334
Subsystem of AGORA2 Pediococcus acidilactici ERR2221334, a genome-scale metabolic model of Pediococcus acidilactici ERR2221334, version 2.01. It holds 52 reactions and 30 genes.
Reactions are grouped by the subsystem they have in other AGORA2 strains.

- AMP + ATP ⇌ 2 ADP in the cytoplasm. Adenylate Kinase (EC 2.7.4.3), encoded by ERR2221334.contigs.RAST.CDS.1583.
- ADPribose + H2O → AMP + 2 H+ + alpha-D-Ribose 5-phosphate in the cytoplasm. ADPribose Diphosphatase (EC 3.6.1.13), encoded by ERR2221334.contigs.RAST.CDS.429.
- H2O + adenosine 3,5-bismonophosphate(4-) → AMP + phosphate in the cytoplasm. 3, 5-Bisphosphate Nucleotidase (EC 3.1.3.7, 3.1.3.97), no gene assigned.
- ATP + Cytidine → ADP + CMP + H+ in the cytoplasm. ATPcytidine 5-Phosphotransferase (EC 2.7.1.213, 2.7.1.48), encoded by ERR2221334.contigs.RAST.CDS.1379.
- Cytidine + GTP → CMP + GDP + H+ in the cytoplasm. cytidine kinase (GTP) (EC 2.7.1.213, 2.7.1.48), encoded by ERR2221334.contigs.RAST.CDS.1379.
- ATP + CMP ⇌ ADP + CDP in the cytoplasm. Cytidylate Kinase (CMP) (EC 2.7.4.14, 2.7.4.25), encoded by ERR2221334.contigs.RAST.CDS.1083.
- ATP + CDP ⇌ ADP + CTP in the cytoplasm. Nucleoside-Diphosphate Kinase (ATP:CDP) (EC 2.7.4.6), encoded by ERR2221334.contigs.RAST.CDS.1113 or ERR2221334.contigs.RAST.CDS.307.
- CTP + Reduced thioredoxin → dCTP + H2O + Oxidized thioredoxin in the cytoplasm. ribonucleoside-triphosphate reductase (CTP) (EC 1.17.4.2), encoded by ERR2221334.contigs.RAST.CDS.724.
- ATP + dCDP ⇌ ADP + dCTP in the cytoplasm. Nucleoside-Diphosphate Kinase (ATP:dCDP) (EC 2.7.4.6), encoded by ERR2221334.contigs.RAST.CDS.307 or ERR2221334.contigs.RAST.CDS.1113.
- CDP + Reduced thioredoxin → dCDP + H2O + Oxidized thioredoxin in the cytoplasm. Ribonucleoside-Diphosphate Reductase (CDP) (EC 1.17.4.1), encoded by ERR2221334.contigs.RAST.CDS.1504 and ERR2221334.contigs.RAST.CDS.1503 and ERR2221334.contigs.RAST.CDS.504.
- ATP + dCMP ⇌ ADP + dCDP in the cytoplasm. Cytidylate Kinase (dCMP) (EC 2.7.4.13, 2.7.4.14, 2.7.4.25), encoded by ERR2221334.contigs.RAST.CDS.1083.
- 2-deoxyadenosine + H2O + H+ → Deoxyinosine + Ammonium in the cytoplasm. Deoxyadenosine Deaminase (EC 3.5.4.4), encoded by ERR2221334.contigs.RAST.CDS.605.
- ATP + 2-deoxyadenosine → ADP + dAMP(2-) + H+ in the cytoplasm. Deoxyadenosine Kinase (EC 2.7.1.145, 2.7.1.74, 2.7.1.76), encoded by (ERR2221334.contigs.RAST.CDS.145 or ERR2221334.contigs.RAST.CDS.1550) and (ERR2221334.contigs.RAST.CDS.145 or ERR2221334.contigs.RAST.CDS.1550).
- ATP + dAMP(2-) ⇌ ADP + dADP in the cytoplasm. ATP:AMP Phosphotransferase Ec:2.7.4.11, encoded by ERR2221334.contigs.RAST.CDS.1583.
- dATP + GMP ⇌ dADP + GDP in the cytoplasm. guanylate kinase (GMPdATP) (EC 2.7.4.8), encoded by ERR2221334.contigs.RAST.CDS.611 or ERR2221334.contigs.RAST.CDS.1340.
- ATP + dADP ⇌ ADP + dATP in the cytoplasm. Nucleoside-Diphosphate Kinase (ATP:dADP) (EC 2.7.4.6), encoded by ERR2221334.contigs.RAST.CDS.307 or ERR2221334.contigs.RAST.CDS.1113.
- ATP + Deoxyuridine → ADP + dUMP + H+ in the cytoplasm. Deoxyuridine Kinase (ATP:Deoxyuridine) (EC 2.7.1.145, 2.7.1.21), encoded by ERR2221334.contigs.RAST.CDS.1669.
- dUMP + 5,10-Methylenetetrahydrofolate → 7,8-Dihydrofolate + dTMP in the cytoplasm. Thymidylate Synthase (EC 2.1.1.45), encoded by ERR2221334.contigs.RAST.CDS.1093.
- ATP + dTMP → ADP + dTDP in the cytoplasm. DTMP Kinase (EC 2.7.4.12, 2.7.4.13, 2.7.4.9), encoded by ERR2221334.contigs.RAST.CDS.1512.
- ATP + dTDP ⇌ ADP + dTTP in the cytoplasm. Nucleoside-Diphosphate Kinase (ATP:dTDP) (EC 2.7.4.6), encoded by ERR2221334.contigs.RAST.CDS.307 or ERR2221334.contigs.RAST.CDS.1113.
- Deoxyuridine + phosphate ⇌ 2-Deoxy-D-ribose 1-phosphate + uracil in the cytoplasm. Deoxyuridine Phosphorylase (EC 2.4.2.1, 2.4.2.2, 2.4.2.3, 2.4.2.4), encoded by ERR2221334.contigs.RAST.CDS.1877 or ERR2221334.contigs.RAST.CDS.1881.
- Guanosine + H2O → Guanine + D-ribose in the cytoplasm. Guanosine ribohydrolase (EC 3.2.2.1), encoded by ERR2221334.contigs.RAST.CDS.946 or ERR2221334.contigs.RAST.CDS.475 or ERR2221334.contigs.RAST.CDS.1557.
- H2O + Inosine → Hypoxanthine + D-ribose in the cytoplasm. Inosine hydrolase (EC 3.2.2.8), encoded by ERR2221334.contigs.RAST.CDS.946 or ERR2221334.contigs.RAST.CDS.475 or ERR2221334.contigs.RAST.CDS.1557.
- ATP + GDP ⇌ ADP + GTP in the cytoplasm. Nucleoside-Diphosphate Kinase (ATP:GDP) (EC 2.7.4.6), encoded by ERR2221334.contigs.RAST.CDS.307 or ERR2221334.contigs.RAST.CDS.1113.
- ATP + UDP ⇌ ADP + UTP in the cytoplasm. Nucleoside-Diphosphate Kinase (ATP:UDP) (EC 2.7.4.6), encoded by ERR2221334.contigs.RAST.CDS.307 or ERR2221334.contigs.RAST.CDS.1113.
- ATP + Ammonium + UTP → ADP + CTP + 2 H+ + phosphate in the cytoplasm. CTP Synthase (NH3) (EC 6.3.4.2), encoded by ERR2221334.contigs.RAST.CDS.226.
- Cytidine + UTP → CMP + H+ + UDP in the cytoplasm. UTPcytidine 5-phosphotransferase (EC 2.7.1.48), encoded by ERR2221334.contigs.RAST.CDS.1379.
- Reduced thioredoxin + UTP → dUTP + H2O + Oxidized thioredoxin in the cytoplasm. ribonucleoside-triphosphate reductase (UTP) (EC 1.17.4.2), encoded by ERR2221334.contigs.RAST.CDS.724.
- ATP + dUDP ⇌ ADP + dUTP in the cytoplasm. Nucleoside-Diphosphate Kinase (ATP:dUDP) (EC 2.7.4.6), encoded by ERR2221334.contigs.RAST.CDS.1113 or ERR2221334.contigs.RAST.CDS.307.
- Adenosine + phosphate ⇌ Adenine + alpha-D-Ribose 1-phosphate in the cytoplasm. Purine-Nucleoside Phosphorylase (Adenosine) (EC 2.4.2.1), encoded by ERR2221334.contigs.RAST.CDS.1877.
- Adenine + H2O + H+ → Hypoxanthine + Ammonium in the cytoplasm. adenine deaminase (EC 3.5.4.2), encoded by ERR2221334.contigs.RAST.CDS.607.
- phosphate + xanthosine ⇌ alpha-D-Ribose 1-phosphate + Xanthine in the cytoplasm. Purine-Nucleoside Phosphorylase (Xanthosine) (EC 2.4.2.-, 2.4.2.1), encoded by ERR2221334.contigs.RAST.CDS.1877.
- ADP + Reduced thioredoxin → dADP + H2O + Oxidized thioredoxin in the cytoplasm. Ribonucleoside-Diphosphate Reductase (ADP) (EC 1.17.4.1), encoded by ERR2221334.contigs.RAST.CDS.504 and ERR2221334.contigs.RAST.CDS.1503 and ERR2221334.contigs.RAST.CDS.1504.
- GDP + Reduced thioredoxin → dGDP + H2O + Oxidized thioredoxin in the cytoplasm. Ribonucleoside-Diphosphate Reductase (GDP) (EC 1.17.4.1), encoded by ERR2221334.contigs.RAST.CDS.1504 and ERR2221334.contigs.RAST.CDS.504 and ERR2221334.contigs.RAST.CDS.1503.
- ATP + dGMP ⇌ ADP + dGDP in the cytoplasm. Deoxyguanylate Kinase (dGMP:ATP) (EC 2.7.4.12, 2.7.4.13, 2.7.4.8), encoded by ERR2221334.contigs.RAST.CDS.611 or ERR2221334.contigs.RAST.CDS.1340.
- ATP + dGDP ⇌ ADP + dGTP in the cytoplasm. Nucleoside-Diphosphate Kinase (ATP:dGDP) (EC 2.7.4.6), encoded by ERR2221334.contigs.RAST.CDS.307 or ERR2221334.contigs.RAST.CDS.1113.
- dGTP + H2O → Deoxyguanosine + triphosphate(5-) in the cytoplasm. Nucleoside triphosphate tripolyhydrolase (EC 3.1.5.1), encoded by ERR2221334.contigs.RAST.CDS.229.
- ATP + Deoxyguanosine → ADP + dGMP + H+ in the cytoplasm. ATP:Deoxyguanosine 5-Phosphotransferase (EC 2.7.1.113), encoded by (ERR2221334.contigs.RAST.CDS.145 or ERR2221334.contigs.RAST.CDS.1550) and (ERR2221334.contigs.RAST.CDS.1550 or ERR2221334.contigs.RAST.CDS.145).
- AMP + triphosphate(5-) ⇌ ADP + Diphosphate in the cytoplasm. adenylate kinase (Inorganic triphosphate) (EC 2.7.4.3), encoded by ERR2221334.contigs.RAST.CDS.1583.
- Reduced thioredoxin + UDP → dUDP + H2O + Oxidized thioredoxin in the cytoplasm. Ribonucleoside-Diphosphate Reductase (UDP) (EC 1.17.4.1), encoded by ERR2221334.contigs.RAST.CDS.1504 and ERR2221334.contigs.RAST.CDS.1503 and ERR2221334.contigs.RAST.CDS.504.
- ATP + Reduced thioredoxin → dATP + H2O + Oxidized thioredoxin in the cytoplasm. ribonucleoside-triphosphate reductase (ATP) (EC 1.17.4.2), encoded by ERR2221334.contigs.RAST.CDS.724.
- GTP + Reduced thioredoxin → dGTP + H2O + Oxidized thioredoxin in the cytoplasm. ribonucleoside-triphosphate reductase (GTP) (EC 1.17.4.2), encoded by ERR2221334.contigs.RAST.CDS.724.
- ATP + Thymidine → ADP + dTMP + H+ in the cytoplasm. Thymidine Kinase (ATP:Thymidine) (EC 2.7.1.145, 2.7.1.21), encoded by ERR2221334.contigs.RAST.CDS.1669.
- ATP + UMP → ADP + UDP in the cytoplasm. uridylate kinase (UMP) (EC 2.7.4.22), no gene assigned.
- H2O + xanthosine → D-ribose + Xanthine in the cytoplasm. Xanthosine hydrolase (EC 3.2.2.8), encoded by ERR2221334.contigs.RAST.CDS.946 or ERR2221334.contigs.RAST.CDS.1557 or ERR2221334.contigs.RAST.CDS.475.
- L-aspartate + GTP + IMP → N6-(1,2-Dicarboxyethyl)-AMP + GDP + 2 H+ + phosphate in the cytoplasm. Adenylosuccinate Synthase (EC 6.3.4.4), encoded by ERR2221334.contigs.RAST.CDS.1759.
- Cytidine + ITP(3-) → CMP + H+ + IDP(3-) in the cytoplasm. ITPcytidine 5-phosphotransferase (EC 2.7.4.14), encoded by ERR2221334.contigs.RAST.CDS.1083.
- ATP + IDP(3-) ⇌ ADP + ITP(3-) in the cytoplasm. Nucleoside-Diphosphate Kinase (ATP:IDP) (EC 2.7.4.6), encoded by ERR2221334.contigs.RAST.CDS.307 or ERR2221334.contigs.RAST.CDS.1113.
- ATP + GMP ⇌ ADP + GDP in the cytoplasm. Guanylate Kinase (GMP:ATP) (EC 2.7.4.8), encoded by ERR2221334.contigs.RAST.CDS.1340 or ERR2221334.contigs.RAST.CDS.611.
- GMP + 2 H+ + NADPH → IMP + NADP+ + Ammonium in the cytoplasm. GMP Reductase (EC 1.7.1.7), encoded by ERR2221334.contigs.RAST.CDS.63.
- H2O + IMP + NAD+ → H+ + NADH + Xanthosine 5-phosphate in the cytoplasm. IMP Dehydrogenase (EC 1.1.1.205), encoded by ERR2221334.contigs.RAST.CDS.955.
- ATP + L-glutamine + H2O + Xanthosine 5-phosphate → AMP + L-glutamate + GMP + 2 H+ + Diphosphate in the cytoplasm. GMP Synthase (EC 6.3.5.2), encoded by ERR2221334.contigs.RAST.CDS.633.

Genes: ERR2221334.contigs.RAST.CDS.607, ERR2221334.contigs.RAST.CDS.1583, ERR2221334.contigs.RAST.CDS.429, ERR2221334.contigs.RAST.CDS.1759, ERR2221334.contigs.RAST.CDS.226, ERR2221334.contigs.RAST.CDS.1379, ERR2221334.contigs.RAST.CDS.1083, ERR2221334.contigs.RAST.CDS.605, ERR2221334.contigs.RAST.CDS.145, ERR2221334.contigs.RAST.CDS.1550, ERR2221334.contigs.RAST.CDS.611, ERR2221334.contigs.RAST.CDS.1340, ERR2221334.contigs.RAST.CDS.1512, ERR2221334.contigs.RAST.CDS.1669, ERR2221334.contigs.RAST.CDS.1877, ERR2221334.contigs.RAST.CDS.1881, ERR2221334.contigs.RAST.CDS.63, ERR2221334.contigs.RAST.CDS.633, ERR2221334.contigs.RAST.CDS.946, ERR2221334.contigs.RAST.CDS.475, ERR2221334.contigs.RAST.CDS.1557, ERR2221334.contigs.RAST.CDS.955, ERR2221334.contigs.RAST.CDS.307, ERR2221334.contigs.RAST.CDS.1113, ERR2221334.contigs.RAST.CDS.229, ERR2221334.contigs.RAST.CDS.504, ERR2221334.contigs.RAST.CDS.1503, ERR2221334.contigs.RAST.CDS.1504, ERR2221334.contigs.RAST.CDS.724, ERR2221334.contigs.RAST.CDS.1093